A KEGG organism pathway
Organism: Streptococcus salivarius CCHSS3 (Prokaryotes > Bacteria > Bacilli > Streptococcus)
The steps and any description are KEGG's general ones. This genome's genes are matched to them by orthology.

## Genes
* ddl (SALIVB_1682): D-alanine--D-alanine ligase (D-alanylalanine synthetase) (D-Ala-D-Ala ligase) [K01921; EC 6.3.2.4]
* alr (SALIVB_1851): alanine racemase [K01775; EC 5.1.1.1]
* murF (SALIVB_1675): UDP-N-acetylmuramoyl-tripeptide--D-alanyl-D-alanine ligase [K01929; EC 6.3.2.10]
* mraY (SALIVB_1809): phospho-N-acetylmuramoyl-pentapeptide-transferase (UDP-MuRNAc-pentapeptide phosphotransferase) [K01000; EC 2.7.8.13]
* murG (SALIVB_1301): UDP-N-acetylglucosamine--N-acetylmuramyl-(pentapeptide) pyrophosphoryl-undecaprenol N-acetylglucosamine transferase (Undecaprenyl-PP-MuRNAc-pentapeptide-UDPGlcNAc GlcNAc transferase) [K02563; EC 2.4.1.227]
* vanYB (SALIVB_0145): D-alanyl-D-alanine carboxypeptidase (DD-peptidase) (DD-carboxypeptidase) [K07260; EC 3.4.17.14]
* SALIVB_0483: hypothetical protein [K07260; EC 3.4.17.14]
* SALIVB_0477: hypothetical protein [K07260; EC 3.4.17.14]

The pathway described above: Vancomycin resistance - Streptococcus salivarius CCHSS3
KEGG pathway ssr01502
Class: Human Diseases > Drug resistance: antimicrobial
